# TRIM21
Organism: Canis lupus familiaris

Receptors in cell-cell communication lists:
1. CLEC1A: listed by ConnectomeDB2025; inferred from the human pair; PMID 36399563